superpathway of adenosine nucleotides de novo biosynthesis II

Organism: Lactococcus lactis 1064-C11
Source: Lactococcus_lactis_1064_C11_PGDB PathoLogic 1.0 (computationally predicted pathway/genome database)

Identifier: PWY-6126
Pathway class: Purine Nucleotide De Novo Biosynthesis
Sub-pathways: adenosine deoxyribonucleotides de novo biosynthesis II; adenosine ribonucleotides de novo biosynthesis
Linked pathways: IMP -> Inosine-5'-phosphate Biosynthesis; L-aspartate -> L-aspartate biosynthesis
Evidence: computational

Reactions in order:
[adenosine ribonucleotides de novo biosynthesis]
1. L-aspartate + IMP + GTP => N6-(1,2-dicarboxyethyl)AMP + phosphate + GDP + 2 H+ (EC 6.3.4.4; ADENYLOSUCCINATE-SYNTHASE-RXN)
   enzyme: Adenylosuccinate synthetase, encoded by purA (PPHIGDPK_01596)
2. N6-(1,2-dicarboxyethyl)AMP => AMP + fumarate (EC 4.3.2.2; AMPSYN-RXN)
   enzyme: Adenylosuccinate lyase, encoded by purB (PPHIGDPK_00455)
3. ATP + AMP <=> 2 ADP (EC 2.7.4.3; ADENYL-KIN-RXN)
   enzyme: Adenylate kinase, encoded by adk (PPHIGDPK_01781)
[adenosine deoxyribonucleotides de novo biosynthesis II]
4. ADP + a reduced thioredoxin => dADP + an oxidized thioredoxin + H2O (EC 1.17.4.1; ADPREDUCT-RXN)
   enzyme: Ribonucleoside-diphosphate reductase subunit alpha 1, encoded by nrdE1 (PPHIGDPK_00288)
   enzyme: Ribonucleoside-diphosphate reductase subunit beta nrdF2, encoded by nrdF2 (PPHIGDPK_00289)
5. ADP + a reduced NrdH glutaredoxin-like protein => dADP + an oxidized NrdH glutaredoxin-like protein + H2O (EC 1.17.4.1; RXN0-747)
   enzyme: Ribonucleoside-diphosphate reductase subunit alpha 1, encoded by nrdE1 (PPHIGDPK_00288)
   enzyme: Ribonucleoside-diphosphate reductase subunit beta nrdF2, encoded by nrdF2 (PPHIGDPK_00289)
6. ATP + dADP => ADP + dATP (EC 2.7.4.6; DADPKIN-RXN)
   no enzyme is linked to this step in the database
   follows step 4
7. formate + ATP + H+ => CO2 + dATP + H2O (EC 1.1.98.6; RXN0-745)
   enzyme: Anaerobic ribonucleoside-triphosphate reductase, encoded by nrdD (PPHIGDPK_01073)

Genes (6): purA, purB, adk, nrdE1, nrdF2, nrdD
